Organism: Vanilla planifolia
Source: MapMan bin assignment (PLAZA 5.0)

ATPase component PIE1 (1):
HPP92_024595

Component SWC2 (1):
HPP92_000052

Component SWC6 (1):
HPP92_019076

Helicase component RVB (2):
HPP92_018992, HPP92_019986

Methylation reader component MBD9 (1):
HPP92_008854

Shared module (3):
HPP92_024389, HPP92_025698, HPP92_025882

MapMan bin: Chromatin organisation > nucleosome remodeling > SWR1 chromatin remodeling complex
Identifier: 12.4.4
Parent bin: Chromatin organisation > nucleosome remodeling
Child terms with annotated genes: Chromatin organisation > nucleosome remodeling > SWR1 chromatin remodeling complex > ATPase component PIE1 (1); Chromatin organisation > nucleosome remodeling > SWR1 chromatin remodeling complex > component SWC2 (1); Chromatin organisation > nucleosome remodeling > SWR1 chromatin remodeling complex > component SWC6 (1); Chromatin organisation > nucleosome remodeling > SWR1 chromatin remodeling complex > helicase component RVB (2); Chromatin organisation > nucleosome remodeling > SWR1 chromatin remodeling complex > methylation reader component MBD9 (1); Chromatin organisation > nucleosome remodeling > SWR1 chromatin remodeling complex > SWR1/NuA4-complexes shared module (3)
